Organism: Nocardioides soli. Proteins placed by automatic annotation (unreviewed entries).

Sub-pathway: menaquinol from 1,4-dihydroxy-2-naphthoate
Step 1 of 2: 1,4-dihydroxy-2-naphthoate polyprenyltransferase (EC 2.5.1.74). Genes: menA (FHU40_002623, A0A7W4VW45)
  an all-trans-polyprenyl diphosphate + 1,4-dihydroxy-2-naphthoate + H(+) = a 2-demethylmenaquinol + CO2 + diphosphate [RHEA:26478]
Step 2 of 2: demethylmenaquinone methyltransferase (EC 2.1.1.163). Genes: menG (FHU40_002635, A0A7W4VW26)
  a 2-demethylmenaquinol + S-adenosyl-L-methionine = a menaquinol + S-adenosyl-L-homocysteine + H(+) [RHEA:42640]

Not placed at a step:
Member: o-succinylbenzoate synthase (EC 4.2.1.113). Genes: menC (FHU40_002625, A0A7W4VWW7)
  (1R,6R)-6-hydroxy-2-succinyl-cyclohexa-2,4-diene-1-carboxylate = 2-succinylbenzoate + H2O [RHEA:10196]
Member: 2-succinyl-5-enolpyruvyl-6-hydroxy-3-cyclohexene-1-carboxylic-acid synthase (EC 2.2.1.9). Genes: menD (FHU40_002626, A0A7W4VWI9)
  isochorismate + 2-oxoglutarate + H(+) = 5-enolpyruvoyl-6-hydroxy-2-succinyl-cyclohex-3-ene-1-carboxylate + CO2 [RHEA:25593]
Member: 1,4-dihydroxy-2-naphthoyl-CoA synthase (EC 4.1.3.36). Genes: menB (FHU40_002278, A0A7W4VVF4)
  2-succinylbenzoyl-CoA + H(+) = 1,4-dihydroxy-2-naphthoyl-CoA + H2O [RHEA:26562]

Pathway: menaquinone biosynthesis (quinol/quinone metabolism) in Nocardioides soli.
